7,8-dihydroneopterin triphosphate biosynthesis in Hoylesella buccalis ATCC 35310

Class: Cofactor biosynthesis. Proteins placed by automatic annotation (unreviewed entries).

Sub-pathway: 7,8-dihydroneopterin triphosphate from GTP
Step 1 of 1: GTP cyclohydrolase I (EC 3.5.4.16). Genes: folE (HMPREF0650_1384, D1W4I8)
  GTP + H2O = 7,8-dihydroneopterin 3'-triphosphate + formate + H(+) [RHEA:17473]
